Pathway: Integrated stress response (ISR) signaling pathway - Treponema medium
KEGG pathway tmed04156
Organism: Treponema medium (Prokaryotes > Bacteria > Spirochaetota > Treponema)
The steps and any description are KEGG's general ones. This genome's genes are matched to them by orthology.
Class: Cellular Processes > Cell growth and death

Genes
  htpG (DWB79_04345): molecular chaperone HtpG [K04079]
  DWB79_01865: tRNA-Met [K14230]
  DWB79_08315: tRNA-Met [K14230]
  DWB79_08355: tRNA-Met [K14230]
  dnaK (DWB79_00980): molecular chaperone DnaK [K04043]
  groL (DWB79_01925): chaperonin GroEL [K04077; EC 5.6.1.7]
